A KEGG organism pathway
Organism: Brenneria goodwinii (Prokaryotes > Bacteria > Enterobacteria > Brenneria)
Genes are placed on KEGG's reference pathway by orthology. The organism may not use every step.
Only part of this genome's gene assignments is listed here.

Reactions
UDP-N-acetyl-alpha-D-glucosamine => UDP-N-acetyl-3-(1-carboxyvinyl)-D-glucosamine. Phosphoenolpyruvate + UDP-N-acetyl-alpha-D-glucosamine <=> UDP-N-acetyl-3-(1-carboxyvinyl)-D-glucosamine + Orthophosphate (R00660, EC 2.5.1.7). Catalysed by UDP-N-acetylglucosamine 1-carboxyvinyltransferase: AWC36_16760.
UDP-N-acetyl-3-(1-carboxyvinyl)-D-glucosamine => UDP-N-acetylmuramate. UDP-N-acetylmuramate + NAD+ <=> UDP-N-acetyl-3-(1-carboxyvinyl)-D-glucosamine + NADH + H+ (R03191, EC 1.3.1.98). Catalysed by UDP-N-acetylmuramate dehydrogenase: murB (AWC36_17285).
UDP-N-acetylmuramate => UDP-N-acetylmuramoyl-L-alanine. ATP + UDP-N-acetylmuramate + L-Alanine <=> ADP + Orthophosphate + UDP-N-acetylmuramoyl-L-alanine (R03193, EC 6.3.2.8). Catalysed by UDP-N-acetylmuramate--alanine ligase: AWC36_22820.
UDP-N-acetylmuramoyl-L-alanine => UDP-N-acetylmuramoyl-L-alanyl-D-glutamate. ATP + UDP-N-acetylmuramoyl-L-alanine + D-Glutamate <=> ADP + Orthophosphate + UDP-N-acetylmuramoyl-L-alanyl-D-glutamate (R02783, EC 6.3.2.9). Catalysed by UDP-N-acetylmuramoylalanine--D-glutamate ligase: murD (AWC36_22805).
UDP-N-acetylmuramoyl-L-alanyl-gamma-D-glutamyl-L-lysine + D-Alanyl-D-alanine => UDPMurNAc(oyl-L-Ala-D-gamma-Glu-L-Lys-D-Ala-D-Ala). ATP + UDP-N-acetylmuramoyl-L-alanyl-gamma-D-glutamyl-L-lysine + D-Alanyl-D-alanine <=> ADP + Orthophosphate + UDPMurNAc(oyl-L-Ala-D-gamma-Glu-L-Lys-D-Ala-D-Ala) (R04573, EC 6.3.2.10). Catalysed by UDP-N-acetylmuramoyl-tripeptide--D-alanyl-D-alanine ligase: murF (AWC36_22795).
UDPMurNAc(oyl-L-Ala-D-gamma-Glu-L-Lys-D-Ala-D-Ala) + di-trans,poly-cis-Undecaprenyl phosphate => MurAc(oyl-L-Ala-D-gamma-Glu-L-Lys-D-Ala-D-Ala)-diphospho-undecaprenol. UDPMurNAc(oyl-L-Ala-D-gamma-Glu-L-Lys-D-Ala-D-Ala) + di-trans,poly-cis-Undecaprenyl phosphate <=> UMP + MurAc(oyl-L-Ala-D-gamma-Glu-L-Lys-D-Ala-D-Ala)-diphospho-undecaprenol (R05629, EC 2.7.8.13). Catalysed by phospho-N-acetylmuramoyl-pentapeptide-transferase: mraY (AWC36_22800).
MurAc(oyl-L-Ala-D-gamma-Glu-L-Lys-D-Ala-D-Ala)-diphospho-undecaprenol => Undecaprenyl-diphospho-N-acetylmuramoyl-(N-acetylglucosamine)-L-alanyl-gamma-D-glutamyl-L-lysyl-D-alanyl-D-alanine. MurAc(oyl-L-Ala-D-gamma-Glu-L-Lys-D-Ala-D-Ala)-diphospho-undecaprenol + UDP-N-acetyl-alpha-D-glucosamine <=> Undecaprenyl-diphospho-N-acetylmuramoyl-(N-acetylglucosamine)-L-alanyl-gamma-D-glutamyl-L-lysyl-D-alanyl-D-alanine + UDP (R05662, EC 2.4.1.227). Catalysed by UDP-N-acetylglucosamine--N-acetylmuramyl-(pentapeptide) pyrophosphoryl-undecaprenol N-acetylglucosamine transferase: murG (AWC36_22815).
UDP-N-acetylmuramoyl-L-alanyl-D-glutamate => UDP-N-acetylmuramoyl-L-alanyl-gamma-D-glutamyl-meso-2,6-diaminopimelate. ATP + UDP-N-acetylmuramoyl-L-alanyl-D-glutamate + meso-2,6-Diaminoheptanedioate <=> ADP + Orthophosphate + UDP-N-acetylmuramoyl-L-alanyl-gamma-D-glutamyl-meso-2,6-diaminopimelate (R02788, EC 6.3.2.13). Catalysed by UDP-N-acetylmuramoyl-L-alanyl-D-glutamate--2,6-diaminopimelate ligase: murE (AWC36_22790).
UDP-N-acetylmuramoyl-L-alanyl-gamma-D-glutamyl-meso-2,6-diaminopimelate + D-Alanyl-D-alanine => UDP-N-acetylmuramoyl-L-alanyl-D-glutamyl-6-carboxy-L-lysyl-D-alanyl-D-alanine. ATP + UDP-N-acetylmuramoyl-L-alanyl-gamma-D-glutamyl-meso-2,6-diaminopimelate + D-Alanyl-D-alanine <=> ADP + Orthophosphate + UDP-N-acetylmuramoyl-L-alanyl-D-glutamyl-6-carboxy-L-lysyl-D-alanyl-D-alanine (R04617, EC 6.3.2.10). Catalysed by UDP-N-acetylmuramoyl-tripeptide--D-alanyl-D-alanine ligase: murF.
UDP-N-acetylmuramoyl-L-alanyl-D-glutamyl-6-carboxy-L-lysyl-D-alanyl-D-alanine + di-trans,poly-cis-Undecaprenyl phosphate => Undecaprenyl-diphospho-N-acetylmuramoyl-L-alanyl-D-glutamyl-meso-2,6-diaminopimeloyl-D-alanyl-D-alanine. UDP-N-acetylmuramoyl-L-alanyl-D-glutamyl-6-carboxy-L-lysyl-D-alanyl-D-alanine + di-trans,poly-cis-Undecaprenyl phosphate <=> UMP + Undecaprenyl-diphospho-N-acetylmuramoyl-L-alanyl-D-glutamyl-meso-2,6-diaminopimeloyl-D-alanyl-D-alanine (R05630, EC 2.7.8.13). Catalysed by phospho-N-acetylmuramoyl-pentapeptide-transferase: mraY.
Undecaprenyl-diphospho-N-acetylmuramoyl-L-alanyl-D-glutamyl-meso-2,6-diaminopimeloyl-D-alanyl-D-alanine => Undecaprenyl-diphospho-N-acetylmuramoyl-(N-acetylglucosamine)-L-alanyl-D-glutamyl-meso-2,6-diaminopimeloyl-D-alanyl-D-alanine. Undecaprenyl-diphospho-N-acetylmuramoyl-L-alanyl-D-glutamyl-meso-2,6-diaminopimeloyl-D-alanyl-D-alanine + UDP-N-acetyl-alpha-D-glucosamine <=> Undecaprenyl-diphospho-N-acetylmuramoyl-(N-acetylglucosamine)-L-alanyl-D-glutamyl-meso-2,6-diaminopimeloyl-D-alanyl-D-alanine + UDP (R05032, EC 2.4.1.227). Catalysed by UDP-N-acetylglucosamine--N-acetylmuramyl-(pentapeptide) pyrophosphoryl-undecaprenol N-acetylglucosamine transferase: murG.
UDP-N-acetyl-3-(1-carboxyvinyl)-D-glucosamine => UDP-N-acetylmuramate. UDP-N-acetylmuramate + NADP+ <=> UDP-N-acetyl-3-(1-carboxyvinyl)-D-glucosamine + NADPH + H+ (R03192, EC 1.3.1.98). Catalysed by UDP-N-acetylmuramate dehydrogenase: murB.
D-Alanine <=> D-Alanyl-D-alanine. ATP + 2 D-Alanine <=> ADP + Orthophosphate + D-Alanyl-D-alanine (R01150, EC 6.3.2.4). Catalysed by D-alanine-D-alanine ligase: ddl (AWC36_22825).
trans,trans-Farnesyl diphosphate => di-trans,poly-cis-Undecaprenyl diphosphate. trans,trans-Farnesyl diphosphate + 8 Isopentenyl diphosphate <=> di-trans,poly-cis-Undecaprenyl diphosphate + 8 Diphosphate (R06447, EC 2.5.1.31). Catalysed by undecaprenyl diphosphate synthase: AWC36_13420.
di-trans,poly-cis-Undecaprenyl diphosphate => di-trans,poly-cis-Undecaprenyl phosphate. di-trans,poly-cis-Undecaprenyl diphosphate + H2O <=> di-trans,poly-cis-Undecaprenyl phosphate + Orthophosphate (R05627, EC 3.6.1.27). Catalysed by undecaprenyl-diphosphatase: AWC36_00525.

Other genes on the map
AWC36_22785: cell division protein FtsI [K03587; EC 3.4.16.4]
AWC36_22810: cell division protein FtsW [K03588; EC 2.4.99.28]
mtgA (AWC36_16675): monofunctional biosynthetic peptidoglycan transglycosylase [K03814; EC 2.4.99.28]
mrcB (AWC36_01700): penicillin-binding protein 1B [K05365; EC 2.4.99.28, 3.4.16.4]
mrcA (AWC36_20725): penicillin-binding protein 1A [K05366; EC 2.4.99.28, 3.4.16.4]
AWC36_12245: penicillin-binding protein 2 [K05515; EC 3.4.16.4]
AWC36_09470: D-alanyl-D-alanine carboxypeptidase [K07258; EC 3.4.16.4]
AWC36_12260: D-alanyl-D-alanine carboxypeptidase [K07258; EC 3.4.16.4]
AWC36_15460: D-alanyl-D-alanine carboxypeptidase [K07259; EC 3.4.16.4, 3.4.21.-]

This pathway is Peptidoglycan biosynthesis - Brenneria goodwinii.
KEGG pathway bgj00550
Class: Metabolism > Glycan biosynthesis and metabolism
